A KEGG organism pathway
Organism: Kineothrix sedimenti (Prokaryotes > Bacteria > Clostridia > Kineothrix)
Genes are placed on KEGG's reference pathway by orthology. The organism may not use every step.
Only part of this genome's gene assignments is listed here.

Reactions
  L-Aspartate => L-Asparagine. ATP + L-Aspartate + Ammonia <=> AMP + Diphosphate + L-Asparagine (R00483, EC 6.3.1.1). Catalysed by aspartate--ammonia ligase: asnA (V6984_17425).
  Dhurrin => (S)-4-Hydroxymandelonitrile. Dhurrin + H2O <=> (S)-4-Hydroxymandelonitrile + beta-D-Glucose (R10035, EC 3.2.1.21). Catalysed by beta-glucosidase: V6984_10405.
  Glycine <=> L-Serine. 5,10-Methylenetetrahydrofolate + Glycine + H2O <=> Tetrahydrofolate + L-Serine (R00945, EC 2.1.2.1). Catalysed by glycine hydroxymethyltransferase: glyA (V6984_16585).
  Prunasin => Mandelonitrile. Prunasin + H2O <=> Mandelonitrile + D-Glucose (R02558, EC 3.2.1.21). Catalysed by beta-glucosidase: V6984_10405.
  Amygdalin => Prunasin. Prunasin + D-Glucose <=> Amygdalin + H2O (R02985, EC 3.2.1.21). Catalysed by beta-glucosidase: V6984_10405.
  Lotaustralin => (2R)-2-Hydroxy-2-methylbutanenitrile. Lotaustralin + H2O <=> (2R)-2-Hydroxy-2-methylbutanenitrile + beta-D-Glucose (R10039, EC 3.2.1.21). Catalysed by beta-glucosidase: V6984_10405.
  Linamarin => Acetone cyanohydrin. Linamarin + H2O <=> Acetone cyanohydrin + beta-D-Glucose (R10040, EC 3.2.1.21). Catalysed by beta-glucosidase: V6984_10405.

This pathway is Cyanoamino acid metabolism - Kineothrix sedimenti.
KEGG pathway ksi00460
Class: Metabolism > Metabolism of other amino acids
